Glycolysis in Solirubrobacter pauli

Class: Carbohydrate degradation. Proteins placed by automatic annotation (unreviewed entries).

Sub-pathway: D-glyceraldehyde 3-phosphate and glycerone phosphate from D-glucose
Step 2 of 4: glucose-6-phosphate isomerase (EC 5.3.1.9). Genes: pgi (C8N24_0999, A0A660L9H6)
  alpha-D-glucose 6-phosphate = beta-D-fructose 6-phosphate [RHEA:11816]
Step 3 of 4: diphosphate--fructose-6-phosphate 1-phosphotransferase (EC 2.7.1.90). Genes: pfp (C8N24_1985, A0A660LD16)
  beta-D-fructose 6-phosphate + diphosphate = beta-D-fructose 1,6-bisphosphate + phosphate + H(+) [RHEA:13613]

Sub-pathway: D-glyceraldehyde 3-phosphate from glycerone phosphate
Step 1 of 1: triose-phosphate isomerase (EC 5.3.1.1). Genes: tpiA (C8N24_0912, A0A660L9Z6)
  D-glyceraldehyde 3-phosphate = dihydroxyacetone phosphate [RHEA:18585]

Sub-pathway: pyruvate from D-glyceraldehyde 3-phosphate
Step 2 of 5: phosphoglycerate kinase (EC 2.7.2.3). Genes: pgk (C8N24_0913, A0A660L9N3)
  (2R)-3-phosphoglycerate + ATP = (2R)-3-phospho-glyceroyl phosphate + ADP [RHEA:14801]
Step 3 of 5: phosphoglycerate mutase (2,3-diphosphoglycerate-dependent) (EC 5.4.2.11); phosphoglycerate mutase (2,3-diphosphoglycerate-independent) (EC 5.4.2.12). Genes: gpmI (C8N24_0911, A0A660LDH4)
  (2R)-2-phosphoglycerate = (2R)-3-phosphoglycerate [RHEA:15901]
Step 4 of 5: phosphopyruvate hydratase (EC 4.2.1.11). Genes: eno (C8N24_1501, A0A660LBS2)
  (2R)-2-phosphoglycerate = phosphoenolpyruvate + H2O [RHEA:10164]
Step 5 of 5: pyruvate kinase (EC 2.7.1.40). Genes: C8N24_4493 (A0A660KXN6), C8N24_4840 (A0A660L0G0), C8N24_1887 (A0A660LAM1)
  pyruvate + ATP = phosphoenolpyruvate + ADP + H(+) [RHEA:18157]
